Organism: Corynebacterium alimapuense. Proteins placed by automatic annotation (unreviewed entries).

Sub-pathway: D-alanine from L-alanine
Step 1 of 1: alanine racemase (EC 5.1.1.1). Genes: C5L39_05985 (A0A3M8K6Q5)
  L-alanine = D-alanine [RHEA:20249]

Pathway: D-alanine biosynthesis (amino-acid biosynthesis) in Corynebacterium alimapuense.
